A KEGG organism pathway
Organism: Fusarium verticillioides (Eukaryotes > Fungi > Ascomycetes > Sordariomycetes)
The steps and any description are KEGG's general ones. This genome's genes are matched to them by orthology.

[Reactions]
Cyanamide => Urea. Urea <=> Cyanamide + H2O (R00778, EC 4.2.1.69). Catalysed by cyanamide hydratase: FVEG_17371.
Urea => CO2. Urea + H2O <=> CO2 + 2 Ammonia (R00131, EC 3.5.1.5). Catalysed by urease: FVEG_00443.
Urea => Urea-1-carboxylate. ATP + Urea + HCO3- <=> ADP + Orthophosphate + Urea-1-carboxylate (R00774, EC 6.3.4.6). Catalysed by urea/guanidine carboxylase: FVEG_04571; urea carboxylase / allophanate hydrolase: FVEG_11593.
Urea-1-carboxylate => CO2. Urea-1-carboxylate + H2O <=> 2 CO2 + 2 Ammonia (R00005, EC 3.5.1.54). Catalysed by urea carboxylase / allophanate hydrolase: FVEG_11593.
Urea => HCO3-. Urea + 2 H2O <=> HCO3- + 2 Ammonia (R13420, EC 3.5.1.5). Catalysed by urease: FVEG_00443.
ATP + Guanidine + HCO3- <=> ADP + Orthophosphate + Carboxyguanidine (R13626, EC 6.3.4.26). Catalysed by urea/guanidine carboxylase: FVEG_04571.

This pathway is Atrazine degradation - Fusarium verticillioides.
KEGG pathway fvr00791
Class: Metabolism > Xenobiotics biodegradation and metabolism
